Aminobenzoate degradation - Natronomonas pharaonis
KEGG pathway nph00627
Organism: Natronomonas pharaonis (Prokaryotes > Archaea > Methanobacteriota > Natronomonas)
Projected from a reference pathway through KEGG orthologs, so not all of it need apply to this organism.
Class: Metabolism > Xenobiotics biodegradation and metabolism

Reactions
* Benzoyl phosphate => Benzoate. Benzoyl phosphate + H2O <=> Benzoate + Orthophosphate (R01421, EC 3.6.1.7). Catalysed by acylphosphatase: acyP (NP_3750A).
* 4-Hydroxyphenylglyoxylate => 4-Hydroxybenzaldehyde. 4-Hydroxyphenylglyoxylate <=> 4-Hydroxybenzaldehyde + CO2 (R02672, EC 4.1.1.7). Catalysed by benzoylformate decarboxylase: ilvB2 (NP_1904A).
* alpha-Oxo-benzeneacetic acid => Benzaldehyde. alpha-Oxo-benzeneacetic acid <=> Benzaldehyde + CO2 (R01764, EC 4.1.1.7). Catalysed by benzoylformate decarboxylase: ilvB2.
* Benzonitrile => Benzoate. Benzonitrile + 2 H2O <=> Benzoate + Ammonia (R05591, EC 3.5.5.1). Catalysed by nitrilase: nitB (NP_0178A).
* Benzamide => Benzoate. Benzamide + H2O <=> Benzoate + Ammonia (R05590, EC 3.5.1.4). Catalysed by amidase: NP_0256A.
